One subsystem of phaeogem Chordaria linearis, a genome-scale metabolic model of Chordaria linearis: 4 reactions and 12 genes.

1. Citrate oxaloacetate-lyase ((pro-3S)-CH2COO- -> acetyl-CoA)
   acetyl-CoA + H2O + oxaloacetate → citrate + CoA + H+  (cytosol)
   Genes: C_linearis_contig27_6859_1

2. (S)-Malate hydro-lyase
   (S)-malate ⇌ fumarate + H2O  (cytosol)
   Genes: (C_linearis_contig28_6999_1) or (C_linearis_contig36_9153_1) or (C_linearis_contig60_13252_1) or (C_linearis_contig58_12742_1) or (C_linearis_contig58_12743_1) or (C_linearis_contig58_12743_1 and C_linearis_contig58_12742_1)

3. RXN-14971
   an electron-transfer quinone + succinate ⇌ an electron-transfer quinol + fumarate  (cytosol)
   Genes: (C_linearis_contig86_16190_1) or (C_linearis_contig1_238_1) or (C_linearis_contig68_14155_1) or (C_linearis_contig74_15039_1) or (C_linearis_contig11_1318_1)

4. IDH (ambiguous)
   D-threo-isocitrate + NADP+ ⇌ 2-oxoglutarate + CO2 + NADPH  (cytosol)
   Genes: C_linearis_contig77_15277_1

Genes: C_linearis_contig27_6859_1, C_linearis_contig28_6999_1, C_linearis_contig36_9153_1, C_linearis_contig60_13252_1, C_linearis_contig58_12742_1, C_linearis_contig58_12743_1, C_linearis_contig77_15277_1, C_linearis_contig86_16190_1, C_linearis_contig1_238_1, C_linearis_contig68_14155_1, C_linearis_contig74_15039_1, C_linearis_contig11_1318_1

Subsystem: TCA cycle VII (acetate-producers)